NAD metabolism in Vitreoscilla massiliensis CSUR P2036
Subsystem of AGORA2 Vitreoscilla massiliensis CSUR P2036, a genome-scale metabolic model of Vitreoscilla massiliensis CSUR P2036, version 2.01. It holds 17 reactions and 13 genes.

1. L-aspartate oxidase, EC 1.4.3.16
   L-aspartate + H2O + O2 -> Hydrogen peroxide + Ammonium + Oxaloacetate  (cytosol)
   Genes: BN3003_RS06890
   MetaNetX MNXR81763

2. L-aspartate oxidase, EC 1.4.3.16
   L-aspartate + Fumarate -> H+ + Iminoaspartate + Succinate  (cytosol)

3. quinolinate synthase, EC 4.1.99.-
   Dihydroxyacetone phosphate + Iminoaspartate -> 2 H2O + phosphate + quinolinate(2-)  (cytosol)
   Genes: BN3003_RS06895
   MetaNetX MNXR84092

4. Nicotinate-Nucleotide Diphosphorylase (Carboxylating), EC 2.4.2.19
   2 H+ + 5-Phospho-alpha-D-ribose 1-diphosphate + quinolinate(2-) -> CO2 + Nicotinate D-ribonucleotide + Diphosphate  (cytosol)
   Genes: BN3003_RS15580
   Rhea 12736; KEGG R03348; MetaNetX MNXR101980

5. Nicotinate-Nucleotide Adenylyltransferase, EC 2.7.7.1, 2.7.7.18
   ATP + H+ + Nicotinate D-ribonucleotide -> Deamino-NAD+ + Diphosphate  (cytosol)
   Genes: BN3003_RS03565
   Rhea 22863; KEGG R03005; MetaNetX MNXR101978

6. NAD synthase (nh3), EC 6.3.1.5, 6.3.5.1
   ATP + Deamino-NAD+ + Ammonium -> AMP + H+ + NAD+ + Diphosphate  (cytosol)
   Genes: BN3003_RS12855
   Rhea 21191; KEGG R00189; MetaNetX MNXR101897

7. Nicotinate-nucleotide dimethylbenzimidazole phosphoribosyltransferase, EC 2.4.2.21
   5,6-Dimethylbenzimidazole + Nicotinate D-ribonucleotide -> N1-(5-Phospho-alpha-D-ribosyl)-5,6-dimethylbenzimidazole + H+ + Nicotinate  (cytosol)
   MetaNetX MNXR3837

8. nicotinic acid mononucleotide pyrophosphorylase, EC 6.3.4.21
   ATP + H2O + Nicotinate + 5-Phospho-alpha-D-ribose 1-diphosphate -> ADP + Nicotinate D-ribonucleotide + phosphate + Diphosphate  (cytosol)
   Genes: BN3003_RS14415

9. Nicotinate D-Ribonucleotide Phosphohydrolase, EC 3.1.3.-, 3.1.3.5
   H2O + Nicotinate D-ribonucleotide -> Nicotinate D-ribonucleoside + phosphate  (cytosol)
   Genes: BN3003_RS17240 or BN3003_RS07170
   Rhea 30938; KEGG R03346; MetaNetX MNXR102027

10. Nicotinamide-D-Ribonucleotide Amidohydrolase, EC 3.5.1.42
   H2O + NMN <-> Ammonium + Nicotinate D-ribonucleotide  (cytosol)
   Genes: BN3003_RS17930
   MetaNetX MNXR83456

11. NAPRTase, EC 2.4.2.11
   H+ + Nicotinate + 5-Phospho-alpha-D-ribose 1-diphosphate -> Nicotinate D-ribonucleotide + Diphosphate  (cytosol)
   Genes: BN3003_RS14415
   MetaNetX MNXR101910

12. L-aspartate oxidase, EC 1.4.3.16
   L-aspartate + O2 -> Hydrogen peroxide + H+ + Iminoaspartate  (cytosol)
   Genes: BN3003_RS06890
   MetaNetX MNXR81767

13. NAD Kinase, EC 2.7.1.23
   ATP + NAD+ -> ADP + H+ + NADP+  (cytosol)
   Genes: BN3003_RS16195
   Rhea 18632; KEGG R00104; MetaNetX MNXR101882

14. NAD kinase (dTTP), EC 2.7.1.23
   dTTP + NAD+ -> dTDP + H+ + NADP+  (cytosol)
   Genes: BN3003_RS16195
   MetaNetX MNXR94325

15. nicotinamide-nucleotide adenylyltransferase, EC 2.7.7.1, 2.7.7.18
   ATP + H+ + NMN -> NAD+ + Diphosphate  (cytosol)
   Genes: BN3003_RS03565
   Rhea 21363; KEGG R00137; MetaNetX MNXR95841

16. nicotinamidase, EC 3.5.1.19
   H2O + Nicotinamide -> Nicotinate + Ammonium  (cytosol)
   Genes: BN3003_RS06125
   MetaNetX MNXR83458

17. NAD(P) transhydrogenase (B-specific), EC 1.6.1.1
   NAD+ + NADPH <-> NADH + NADP+  (cytosol)
   Genes: BN3003_RS05745 or BN3003_RS05740 or BN3003_RS05740
   MetaNetX MNXR3771